GDP-L-fucose biosynthesis via de novo pathway in Escherichia coli

Class: Nucleotide-sugar biosynthesis. Proteins placed by automatic annotation (unreviewed entries).

Sub-pathway: GDP-L-fucose from GDP-alpha-D-mannose
Step 2 of 2: GDP-L-fucose synthase (EC 1.1.1.271). Genes: fcl (A6M9C6), fcl (CG702_22235, E7DWQ6), wbdJ (E2863_02607, Q46720), fcl (ACU57_08560, Q4KXD6), fcl (B6R15_003024, Q5JBH1), wbdJ (NCTC8603_01922, Q8VQ41), wbdJ (Q9F119), wbhF (Q9S5F8)
  GDP-beta-L-fucose + NADP(+) = GDP-4-dehydro-alpha-D-rhamnose + NADPH + H(+) [RHEA:18885]
